EMBL GEMs Aureimonas altamirensis DSM 21988: Phosphate and sulfur
Organism: Aureimonas altamirensis DSM 21988
7 reactions and 1 gene.
The model file names no subsystems; reactions are grouped by the subsystem or pathway that their identifiers have in BiGG, VMH, KEGG or MetaCyc, so a group may be only a fragment of its pathway.

1. FMN dependent monooxygenase  ethanesulfonate
   O2 + Ethanesulfonate + Flavin mononucleotide reduced -> Acetaldehyde + FMN + H+ + H2O + Sulfite  (cytosol)
   Genes: WP_060606435.1

2. FmnRD dependent monooxygenase  methanesulfonate
   Methanesulfonate + O2 + Flavin mononucleotide reduced -> Formaldehyde + FMN + H+ + H2O + Sulfite  (cytosol)
   Genes: WP_060606435.1

3. FMN dependent monooxygenase  butanesulfonate
   O2 + Butanesulfonate + Flavin mononucleotide reduced -> Butanal + FMN + H+ + H2O + Sulfite  (cytosol)
   Genes: WP_060606435.1

4. FMN dependent monooxygenase  hexanesulfonate
   O2 + Flavin mononucleotide reduced + Hexanesulfonate -> FMN + H+ + H2O + Sulfite + Hexanal  (cytosol)
   Genes: WP_060606435.1

5. FMN dependent monooxygenase  taurine
   O2 + Taurine + Flavin mononucleotide reduced -> FMN + H+ + H2O + Sulfite + Aminoacetaldehyde  (cytosol)
   Genes: WP_060606435.1

6. FMN dependent monooxygenase  sulfoacetate
   O2 + Flavin mononucleotide reduced + Sulfoacetate -> FMN + Glyoxylate + H+ + H2O + Sulfite  (cytosol)
   Genes: WP_060606435.1

7. FMN dependent monooxygenase  isethionate
   O2 + Flavin mononucleotide reduced + Isethionate -> FMN + Glycolaldehyde + H+ + H2O + Sulfite  (cytosol)
   Genes: WP_060606435.1